Lipid metabolism > phytosterols > phytosterol conjugation > methylsterol monooxygenase
Cyanidioschyzon merolae, MapMan bin assignment (Mercator4 X4, Ensembl Plants 39)

Identifier: 5.5.2.1
Parent bin: Lipid metabolism > phytosterols > phytosterol conjugation

Genes assigned to this bin (2):
- CYME_CMS296C (probable C-4 sterol methyl oxidase)
- CYME_CMM277C (hypothetical protein)
